EMBL GEMs Massiliomicrobiota timonensis An13: Anaplerotic Reactions
Organism: Massiliomicrobiota timonensis An13
4 reactions and 3 genes.
The model file names no subsystems; reactions are grouped by the subsystem or pathway that their identifiers have in BiGG, VMH, KEGG or MetaCyc, so a group may be only a fragment of its pathway.

1. Malic enzyme (NAD) (ME1), EC 1.1.1.39
   L-Malate + Nicotinamide adenine dinucleotide => CO2 + Nicotinamide adenine dinucleotide - reduced + Pyruvate  (cytosol)
   Genes: WP_087357562.1

2. Malic enzyme (NADP) (ME2), EC 1.1.1.40
   L-Malate + Nicotinamide adenine dinucleotide phosphate => CO2 + Nicotinamide adenine dinucleotide phosphate - reduced + Pyruvate  (cytosol)
   Genes: WP_087357562.1

3. Inorganic diphosphatase (PPA), EC 3.6.1.1
   H2O + Diphosphate => H+ + 2 Phosphate  (cytosol)
   Genes: WP_087357626.1

4. Phosphoenolpyruvate carboxykinase (PPCK), EC 4.1.1.49
   ATP + Oxaloacetate => ADP + CO2 + Phosphoenolpyruvate  (cytosol)
   Genes: WP_087357644.1